# Selenocompound metabolism - Photorhabdus asymbiotica
KEGG pathway pay00450
Organism: Photorhabdus asymbiotica (Prokaryotes > Bacteria > Enterobacteria > Photorhabdus)
The steps and any description are KEGG's general ones. This genome's genes are matched to them by orthology.
Class: Metabolism > Metabolism of other amino acids

## Reactions
* L-Selenocysteine => L-Alanine + Hydrogen selenide. L-Selenocysteine + Reduced acceptor <=> Hydrogen selenide + L-Alanine + Acceptor (R03599, EC 4.4.1.16). Catalysed by cysteine desulfurase / selenocysteine lyase: sufS (PAU_01911).
* Hydrogen selenide => Selenophosphoric acid. ATP + Hydrogen selenide + H2O <=> AMP + Selenophosphoric acid + Orthophosphate (R03595, EC 2.7.9.3). Catalysed by selenide, water dikinase: selD (PAU_01981).
* L-Seryl-tRNA(Sec) + Selenophosphoric acid => L-Selenocysteinyl-tRNA(Sec). L-Seryl-tRNA(Sec) + Selenophosphoric acid <=> L-Selenocysteinyl-tRNA(Sec) + Orthophosphate (R08219, EC 2.9.1.1). Catalysed by L-seryl-tRNA(Ser) seleniumtransferase: selA (PAU_04385).
* Selenate => Adenylyl selenate. ATP + Selenate <=> Diphosphate + Adenylyl selenate (R04929, EC 2.7.7.4). Catalysed by sulfate adenylyltransferase subunit 1: cysN (PAU_00683); sulfate adenylyltransferase subunit 2: cysD (PAU_00682).
* Se-Methyl-L-selenocysteine => Methaneselenol. Se-Methyl-L-selenocysteine + H2O <=> Pyruvate + Ammonia + Methaneselenol (R09366, EC 4.4.1.1). Catalysed by cystathionine gamma-lyase: PAU_00517.
* L-Selenocysteine => L-Selenocystathionine. O-Phosphorylhomoserine + L-Selenocysteine <=> L-Selenocystathionine + Orthophosphate (R04944, EC 2.5.1.48). Catalysed by cystathionine gamma-synthase: metB (PAU_04244).
* L-Selenocystathionine => Selenohomocysteine. L-Selenocystathionine + H2O <=> Selenohomocysteine + Ammonia + Pyruvate (R04941, EC 4.4.1.13). Catalysed by cysteine-S-conjugate beta-lyase: metC (PAU_03516); cysteine-S-conjugate beta-lyase: orf3 (PAU_03029).
* Selenohomocysteine => L-Selenomethionine. Selenohomocysteine + 5-Methyltetrahydropteroyltri-L-glutamate <=> L-Selenomethionine + Tetrahydropteroyltri-L-glutamate (R09365, EC 2.1.1.14). Catalysed by 5-methyltetrahydropteroyltriglutamate--homocysteine methyltransferase: metE (PAU_03891).
* L-Selenomethionine => Methaneselenol. L-Selenomethionine + H2O <=> Methaneselenol + Ammonia + 2-Oxobutanoate (R04770, EC 4.4.1.1). Catalysed by cystathionine gamma-lyase: PAU_00517.
* L-Selenomethionine => Selenomethionyl-tRNA(Met). ATP + L-Selenomethionine + tRNA(Met) <=> AMP + Diphosphate + Selenomethionyl-tRNA(Met) (R04773, EC 6.1.1.10). Catalysed by methionyl-tRNA synthetase: metG (PAU_02892).
* L-Selenocysteine => L-Selenocystathionine. O-Succinyl-L-homoserine + L-Selenocysteine <=> L-Selenocystathionine + Succinate (R04946, EC 2.5.1.48). Catalysed by cystathionine gamma-synthase: metB.
* Selenite => Hydrogen selenide. Hydrogen selenide + 3 NADP+ + 3 H2O <=> Selenite + 3 NADPH + 5 H+ (R03596, EC 1.8.1.9). Catalysed by thioredoxin reductase (NADPH): trxB (PAU_02846).
* Methylselenic acid => Methaneselenol. 2 NADPH + 2 H+ + Methylselenic acid <=> 2 NADP+ + 2 H2O + Methaneselenol (R09372, EC 1.8.1.9). Catalysed by thioredoxin reductase (NADPH): trxB.
